Organism: Collinsella stercoris DSM 13279. Proteins placed by automatic annotation (unreviewed entries).

Sub-pathway: 4-methyl-5-(2-phosphoethyl)-thiazole from 5-(2-hydroxyethyl)-4-methylthiazole
Step 1 of 1: hydroxyethylthiazole kinase (EC 2.7.1.50). Genes: COLSTE_01680 (B6GC61), COLSTE_01681 (B6GC62)
  5-(2-hydroxyethyl)-4-methylthiazole + ATP = 4-methyl-5-(2-phosphooxyethyl)-thiazole + ADP + H(+) [RHEA:24212]

Sub-pathway: thiamine phosphate from 4-amino-2-methyl-5-diphosphomethylpyrimidine and 4-methyl-5-(2-phosphoethyl)-thiazole
Step 1 of 1: thiamine phosphate synthase (EC 2.5.1.3); hydroxymethylpyrimidine kinase (EC 2.7.1.49); phosphooxymethylpyrimidine kinase (EC 2.7.4.7). Genes: thiD (COLSTE_01682, B6GC63)
  4-methyl-5-(2-phosphooxyethyl)-thiazole + 4-amino-2-methyl-5-(diphosphooxymethyl)pyrimidine + H(+) = thiamine phosphate + diphosphate [RHEA:22328]
  2-[(2R,5Z)-2-carboxy-4-methylthiazol-5(2H)-ylidene]ethyl phosphate + 4-amino-2-methyl-5-(diphosphooxymethyl)pyrimidine + 2 H(+) = thiamine phosphate + CO2 + diphosphate [RHEA:47844]
  2-(2-carboxy-4-methylthiazol-5-yl)ethyl phosphate + 4-amino-2-methyl-5-(diphosphooxymethyl)pyrimidine + 2 H(+) = thiamine phosphate + CO2 + diphosphate [RHEA:47848]
  4-amino-5-hydroxymethyl-2-methylpyrimidine + ATP = 4-amino-2-methyl-5-(phosphooxymethyl)pyrimidine + ADP + H(+) [RHEA:23096]
  4-amino-2-methyl-5-(phosphooxymethyl)pyrimidine + ATP = 4-amino-2-methyl-5-(diphosphooxymethyl)pyrimidine + ADP [RHEA:19893]

Not placed at a step:
Member: tRNA uracil 4-sulfurtransferase (EC 2.8.1.4). Genes: thiI (COLSTE_01832, B6GCK9)
  [ThiI sulfur-carrier protein]-S-sulfanyl-L-cysteine + a uridine in tRNA + 2 reduced [2Fe-2S]-[ferredoxin] + ATP + H(+) = [ThiI sulfur-carrier protein]-L-cysteine + a 4-thiouridine in tRNA + 2 oxidized [2Fe-2S]-[ferredoxin] + AMP + diphosphate [RHEA:24176]
  [ThiS sulfur-carrier protein]-C-terminal Gly-Gly-AMP + S-sulfanyl-L-cysteinyl-[cysteine desulfurase] + AH2 = [ThiS sulfur-carrier protein]-C-terminal-Gly-aminoethanethioate + L-cysteinyl-[cysteine desulfurase] + A + AMP + 2 H(+) [RHEA:43340]

Pathway: thiamine diphosphate biosynthesis (cofactor biosynthesis) in Collinsella stercoris DSM 13279.
